A KEGG organism pathway
Organism: Umezawaea sp. Da 62-37 (Prokaryotes > Bacteria > Actinomycetota > Umezawaea)
Genes are placed on KEGG's reference pathway by orthology. The organism may not use every step.

Genes
  RM788_00940: AMP-binding protein [K15868; EC 6.2.1.7]
  RM788_48095: AMP-binding protein [K15868; EC 6.2.1.7]

Name of this pathway: Secondary bile acid biosynthesis - Umezawaea sp. Da 62-37
KEGG pathway ume00121
Class: Metabolism > Lipid metabolism
